EMBL GEMs Krasilnikoviella flava DSM 21481: Tyrosine metabolism
Organism: Krasilnikoviella flava DSM 21481
3 reactions and 2 genes.
The model file names no subsystems; reactions are grouped by the subsystem or pathway that their identifiers have in BiGG, VMH, KEGG or MetaCyc, so a group may be only a fragment of its pathway.

1. 5 carboxymethyl 2 hydroxymuconate delta isomerase (5CM2HMUDI), EC 5.3.3.10
   5-Carboxymethyl-2-hydroxymuconate => 5-Carboxy-2-oxohept-3-enedioate  (cytosol)

2. 2-hydroxyhepta-2,4-diene-1,7-dioate isomerase (HHDDI)
   2-Hydroxyhepta-2-4-dienedioate <=> 2-Oxohept-3-ene-1,7-dioate  (cytosol)
   Genes: WP_079574608.1

3. 2-oxo-hept-3-ene-1,7-dioate hydratase (OHEDH), EC 4.2.1.-
   H2O + 2-Oxohept-3-ene-1,7-dioate => 2,4-Dihydroxyhept-2-enedioate  (cytosol)
   Genes: WP_079576409.1

Genes: WP_079574608.1, WP_079576409.1